One subsystem of 2763654.3 (emmamglass/ProbioticsAndWomensHealth), a genome-scale metabolic model of Luoshenia tenuis: 5 reactions and 4 genes.
The model file names no subsystems; reactions are grouped by the subsystem or pathway that their identifiers have in BiGG, VMH, KEGG or MetaCyc, so a group may be only a fragment of its pathway.
The model names genes by KEGG entries, such as ccro:CMC5_071600. These are probably homologs, not this organism's own genes.

1. 3-Oxopropanoate:NAD+ oxidoreductase (decarboxylating,, EC 1.2.1.18, 1.2.1.27
   3-Oxopropanoate + NAD + CoA ⇌ NADH + CO2 + Acetyl-CoA  (cytosol)
   Genes: ccro:CMC5_071600

2. 3-Oxopropanoate:NADP+ oxidoreductase (decarboxylating,, EC 1.2.1.18
   NADP + CoA + 3-Oxopropanoate ⇌ NADPH + CO2 + Acetyl-CoA  (cytosol)
   Genes: ccro:CMC5_071600

3. 3-Hydroxypropionyl-CoA hydro-lyase, EC 4.2.1.116, 4.2.1.17
   3-Hydroxypropanoyl-CoA ⇌ H2O + Acrylyl-CoA  (cytosol)
   Genes: dex:HWD60_13890

4. Propanoyl-Coa:(Acceptor) 2,3-Oxidoreductase, EC 1.3.99.3
   Acrylyl-CoA + FADH2 → FAD + Propionyl-CoA  (cytosol)
   Genes: dat:HRM2_17530

5. 3-aminopropanal:NAD+ oxidoreductase, EC 1.2.1.-, 1.2.1.19, 1.2.1.3
   3-Aminopropanal + H2O + NAD ⇌ beta-Alanine + NADH + 2 H+  (cytosol)
   Genes: ddh:Desde_0807

Subsystem: beta-Alanine metabolism